Sphingolipid metabolism - Klebsiella grimontii
KEGG pathway kgr00600
Organism: Klebsiella grimontii (Prokaryotes > Bacteria > Enterobacteria > Klebsiella)
Projected from a reference pathway through KEGG orthologs, so not all of it need apply to this organism.
Class: Metabolism > Lipid metabolism

Reactions
* Digalactosylceramide => Galactosylceramide. Digalactosylceramide + H2O <=> Galactosylceramide + D-Galactose (R04019, EC 3.2.1.22). Catalysed by alpha-galactosidase: JJJ10_17960; alpha-galactosidase: JJJ10_27240.
* Lactosylceramide => Glucosylceramide. Lactosylceramide + H2O <=> Glucosylceramide + D-Galactose (R03355, EC 3.2.1.23). Catalysed by beta-galactosidase: JJJ10_13220.
* alpha-D-Galactosyl-(1->4)-beta-D-galactosyl-(1->4)-beta-D-glucosyl-(1<->1)-ceramide => Lactosylceramide. alpha-D-Galactosyl-(1->4)-beta-D-galactosyl-(1->4)-beta-D-glucosyl-(1<->1)-ceramide + H2O <=> D-Galactose + Lactosylceramide (R03618, EC 3.2.1.22). Catalysed by alpha-galactosidase: JJJ10_17960; alpha-galactosidase: JJJ10_27240.
